Organism: Rhodoluna lacicola MWH-Ta8, genome GCF_000699505.1 (Actinomycetota); 4 of 8 orthologous groups of one pathway present.

- UbiE, Ubiquinone/menaquinone biosynthesis C-methylase UbiE/MenG (COG2226): RHOLA_RS01055 (WP_038501773.1, 237 aa)
- CypX, Cytochrome P450 (COG2124; EC 1.14.14.46): RHOLA_RS06785 (WP_038503391.1, 370 aa)
  a C2-C8-saturated long-chain fatty acyl-[ACP] + 2 reduced [flavodoxin] + 3 O2 = 6-carboxyhexanoyl-[ACP] + a fatty aldehyde + 2 oxidized [flavodoxin] + 3 H2O + 3 H(+)
- BioA, Adenosylmethionine-8-amino-7-oxononanoate aminotransferase (COG0161; EC 2.6.1.62): RHOLA_RS02150 (WP_038503756.1, 452 aa)
  (8S)-8-amino-7-oxononanoate + S-adenosyl-L-methionine = S-adenosyl-4-methylsulfanyl-2-oxobutanoate + (7R,8S)-7,8-diammoniononanoate
- BirA2, Biotin-protein ligase (COG0340; EC 6.3.4.15): RHOLA_RS05615 (WP_038503037.1, 261 aa)
  biotin + L-lysyl-[protein] + ATP = N(6)-biotinyl-L-lysyl-[protein] + AMP + diphosphate + H(+)
Not found in this genome: BioW (COG1424), BioF (COG0156), BioD (COG0132), BioB (COG0502)

Pathway or system: Biotin biosynthesis.
